Organism: Halorussus pelagicus RC-68, genome GCF_004087835.1 (Euryarchaeota); 11 of 14 orthologous groups of one pathway present.

- ArlA, Archaellin (archaeal flagellin) ArlA/FlaB (COG1681): EP007_RS00115 (WP_128475714.1, 195 aa), EP007_RS00630 (WP_128475810.1, 204 aa), EP007_RS01035 (WP_208023583.1, 189 aa), EP007_RS03155 (WP_128476266.1, 207 aa), EP007_RS08120 (WP_128477178.1, 178 aa), EP007_RS14315 (WP_128478297.1, 248 aa), EP007_RS17150 (WP_128478989.1, 201 aa)
- ArlJ, Archaellum membrane component ArlJ/FlaJ (COG1955): EP007_RS01085 (WP_128475888.1, 578 aa), EP007_RS09930 (WP_128477506.1, 633 aa), EP007_RS11775 (WP_128477843.1, 719 aa), EP007_RS12980 (WP_128478056.1, 672 aa)
- ArlH, Archaellum ATP-binding component ArlH/FlaH (COG2874): EP007_RS01095 (WP_128475890.1, 255 aa), EP007_RS03350 (WP_128476303.1, 188 aa)
- ArlD, Archaellum component ArlD/ArlE/FlaD/FlaE (COG3351): EP007_RS01110 (WP_128475893.1, 507 aa), EP007_RS08155 (WP_128477185.1, 159 aa)
- ArlC, Archaellum component ArlC/FlaC (COG3352): EP007_RS01110 (WP_128475893.1, 507 aa)
- ArlF, Archaellum component ArlF, ArlF/FlaF/FlaG flagellin family (COG3353): EP007_RS01105 (WP_128475892.1, 149 aa)
- ArlG, Archaellum component ArlG, ArlG/FlaF/FlaG flagellin family (COG3354): EP007_RS01100 (WP_128475891.1, 150 aa)
- AbfR1, Transcriptional regulator of archaellar biosynthesis/biofilm formation AfbR (COG3355): EP007_RS05300 (WP_128476659.1, 125 aa), EP007_RS08775 (WP_166035507.1, 174 aa), EP007_RS09675 (WP_128477460.1, 132 aa), EP007_RS10185 (WP_128477551.1, 149 aa), EP007_RS11180 (WP_128477731.1, 110 aa)
- ArnR, Transcriptional regulator of archaellar expression ArnR (COG4742): EP007_RS03725 (WP_128476372.1, 105 aa), EP007_RS06475 (WP_128476867.1, 218 aa), EP007_RS08560 (WP_128477254.1, 258 aa), EP007_RS16070 (WP_128478780.1, 338 aa), EP007_RS16375 (WP_128478838.1, 269 aa)
- CheF, Archaeal chemotaxis protein CheF (COG2469): EP007_RS01020 (WP_128475877.1, 289 aa), EP007_RS01080 (WP_128475887.1, 284 aa)
- TbsP, Regulator of haloarchaeal motility, adhesion and cell morphology (COG6084): EP007_RS02290 (WP_243700469.1, 248 aa)
Not found in this genome: ArlK (COG6082), ArlX (COG6090), EarA (COG3373)

Pathway or system: Archaella.
